MapMan bin: Cell division > meiotic recombination > meiotic double strand break initiation > meiotic topoisomerase-VI complex > accessory component MIDGET
Species: Glycine max
Database: MapMan bin assignment (MapMan store resource 533)
Identifier: 13.3.2.1.3
Parent bin: Cell division > meiotic recombination > meiotic double strand break initiation > meiotic topoisomerase-VI complex

Genes assigned to this bin (2):
- LOC100812582 (DNA-binding protein BIN4)
- LOC100795660 (DNA-binding protein BIN4)
